Solidesulfovibrio magneticus RS-1
=================================

Carbohydrate-active enzymes of this genome, by CAZy family (locus or protein name [GenBank protein]).
Taxonomy ID: 573370
Lineage: cellular organisms; Bacteria; Pseudomonadati; Thermodesulfobacteriota; Desulfovibrionia; Desulfovibrionales; Desulfovibrionaceae; Solidesulfovibrio; Solidesulfovibrio magneticus
Glycoside Hydrolases (GH) in 16 proteins; GlycosylTransferases (GT) in 78 proteins; Carbohydrate-Binding Modules (CBM) in 5 proteins

GH3
  DMR_25620 [BAH76053.1]
GH18
  DMR_08450 [BAH74336.1]
GH23
  DMR_42530 [BAH77744.1]
  DMR_06850 [BAH74176.1]
  DMR_08190 [BAH74310.1]
  DMR_33710 [BAH76862.1]
GH23+CBM50+CBM50+CBM50+CBM50+CBM50
  DMR_39000 [BAH77391.1]
GH50
  DMR_13050 [BAH74796.1]
GH51
  DMR_38930 [BAH77384.1]
GH57
  DMR_02590 [BAH73750.1]
GH77
  DMR_43140 (MalQ) [BAH77805.1]
GH102
  DMR_38760 [BAH77367.1]
GH103
  DMR_06310 [BAH74123.1]
  DMR_06890 [BAH74180.1]
GT1
  DMR_13620 [BAH74853.1]
  DMR_34920 [BAH76983.1]
  DMR_03210 [BAH73812.1]
GT2
  DMR_03000 [BAH73791.1]
  DMR_07540 [BAH74245.1]
  DMR_07560 [BAH74247.1]
  DMR_08420 [BAH74333.1]
  DMR_20180 [BAH75509.1]
  DMR_22910 [BAH75782.1]
  DMR_26170 [BAH76108.1]
  DMR_30650 [BAH76556.1]
  DMR_35440 [BAH77035.1]
  DMR_38170 [BAH77308.1]
  DMR_42920 [BAH77783.1]
  DMR_44130 [BAH77904.1]
  DMR_p1_00250 [BAH73441.1]
  DMR_p1_00260 [BAH73442.1]
  DMR_02440 [BAH73735.1]
  DMR_13080 [BAH74799.1]
  DMR_13520 [BAH74843.1]
  DMR_13650 [BAH74856.1]
  DMR_13710 [BAH74862.1]
  DMR_14840 [BAH74975.1]
  DMR_23100 [BAH75801.1]
  DMR_25650 [BAH76056.1]
  DMR_28630 [BAH76354.1]
  DMR_38010 [BAH77292.1]
  DMR_38150 [BAH77306.1]
  DMR_38180 [BAH77309.1]
  DMR_40290 [BAH77520.1]
  DMR_40300 [BAH77521.1]
  DMR_40310 [BAH77522.1]
  DMR_42800 [BAH77771.1]
  DMR_45260 [BAH78017.1]
GT2+GT4
  DMR_02980 [BAH73789.1]
GT2+GTnc
  DMR_13440 [BAH74835.1]
GT4
  DMR_00570 [BAH73548.1]
  DMR_03230 [BAH73814.1]
  DMR_03380 [BAH73829.1]
  DMR_03390 [BAH73830.1]
  DMR_13460 [BAH74837.1]
  DMR_20210 [BAH75512.1]
  DMR_26180 [BAH76109.1]
  DMR_26220 [BAH76113.1]
  DMR_34950 [BAH76986.1]
  DMR_43580 [BAH77849.1]
  DMR_04950 [BAH73986.1]
  DMR_13490 [BAH74840.1]
  DMR_14080 [BAH74899.1]
  DMR_25640 [BAH76055.1]
  DMR_26160 [BAH76107.1]
  DMR_34960 [BAH76987.1]
  DMR_40320 [BAH77523.1]
  DMR_42770 [BAH77768.1]
  DMR_44010 [BAH77892.1]
  DMR_44020 [BAH77893.1]
GT4+GT2
  DMR_26210 [BAH76112.1]
GT4+GT4
  DMR_03080 [BAH73799.1]
GT5
  DMR_22870 (GlgA) [BAH75778.1]
GT9
  DMR_13720 [BAH74863.1]
  DMR_16450 [BAH75136.1]
  DMR_25600 [BAH76051.1]
GT21
  DMR_03220 [BAH73813.1]
GT28
  DMR_33270 (MurG) [BAH76818.1]
GT35
  DMR_45660 [BAH78057.1]
  DMR_00430 (GlgP) [BAH73534.1]
  DMR_04400 (GlgP) [BAH73931.1]
GT41
  DMR_34210 [BAH76912.1]
GT51
  DMR_17570 (PbpC) [BAH75248.1]
  DMR_34830 [BAH76974.1]
GT119
  DMR_33280 (FtsW) [BAH76819.1]
  DMR_04740 (RodA) [BAH73965.1]
GT121
  DMR_13570 [BAH74848.1]
GTnc
  DMR_03960 [BAH73887.1]
  DMR_40460 [BAH77537.1]
CBM48+GH13
  DMR_43130 (GlgB) [BAH77804.1]
  DMR_22860 [BAH75777.1]
CBM50
  DMR_05480 [BAH74039.1]
  DMR_44120 [BAH77903.1]